Organism: Aspergillus brasiliensis CBS 101740. Proteins placed by automatic annotation (unreviewed entries).

Sub-pathway: myo-inositol from D-glucose 6-phosphate
Step 1 of 2: inositol-3-phosphate synthase (EC 5.5.1.4). Genes: ASPBRDRAFT_33717 (A0A1L9U860)
  D-glucose 6-phosphate = 1D-myo-inositol 3-phosphate [RHEA:10716]
Step 2 of 2: inositol-phosphate phosphatase (EC 3.1.3.25). Genes: ASPBRDRAFT_33104 (A0A1L9U9Z4)
  a myo-inositol phosphate + H2O = myo-inositol + phosphate [RHEA:24056]

Pathway: myo-inositol biosynthesis (polyol metabolism) in Aspergillus brasiliensis CBS 101740.
